# Glutathione metabolism - Roseivivax marinus
KEGG pathway rmh00480
Organism: Roseivivax marinus (Prokaryotes > Bacteria > Alphaproteobacteria > Roseivivax)
Genes are placed on KEGG's reference pathway by orthology. The organism may not use every step.
Class: Metabolism > Metabolism of other amino acids

Glutathione biosynthesis, glutamate => glutathione (module M00118, complete in this genome)
1. L-Glutamate => gamma-L-Glutamyl-L-cysteine. ATP + L-Glutamate + L-Cysteine <=> ADP + Orthophosphate + gamma-L-Glutamyl-L-cysteine (R00894, EC 6.3.2.2). Catalysed by glutamate---cysteine ligase: LVO79_00955.
2. gamma-L-Glutamyl-L-cysteine => Glutathione. ATP + gamma-L-Glutamyl-L-cysteine + Glycine <=> ADP + Orthophosphate + Glutathione (R00497, EC 6.3.2.3). Catalysed by glutathione synthase: gshB (LVO79_13315).

Further reactions
* 5-Oxoproline => L-Glutamate. ATP + 5-Oxoproline + 2 H2O <=> ADP + Orthophosphate + L-Glutamate (R00251, EC 3.5.2.9). Catalysed by 5-oxoprolinase (ATP-hydrolysing) subunit A: LVO79_03130.
* NADPH + Glutathione disulfide => NADP+ + Glutathione. 2 Glutathione + NADP+ <=> Glutathione disulfide + NADPH + H+ (R00115, EC 1.8.1.7). Catalysed by glutathione reductase (NADPH): LVO79_11855, LVO79_21875.
* Glutathione => Glutathione disulfide. Hydrogen peroxide + 2 Glutathione <=> Glutathione disulfide + 2 H2O (R00274, EC 1.11.1.9). Catalysed by glutathione peroxidase: LVO79_04960.
* Glutathione => Cys-Gly + L-Glutamate. Glutathione + H2O <=> Cys-Gly + L-Glutamate (R00494, EC 3.4.19.13). Catalysed by gamma-glutamyltranspeptidase / glutathione hydrolase: LVO79_04495, ggt (LVO79_11315), LVO79_19895.
* Cys-Gly => Glycine + L-Cysteine. Cys-Gly + H2O <=> L-Cysteine + Glycine (R00899, EC 3.4.11.1, 3.4.11.2). Catalysed by leucyl aminopeptidase: LVO79_07690, LVO79_15855; aminopeptidase N: pepN (LVO79_04745).
* Glutathione + L-Amino acid => (5-L-Glutamyl)-L-amino acid + Cys-Gly. Glutathione + L-Amino acid <=> Cys-Gly + (5-L-Glutamyl)-L-amino acid (R01262, EC 2.3.2.2). Catalysed by gamma-glutamyltranspeptidase / glutathione hydrolase: LVO79_04495, ggt, LVO79_19895.
* RX + Glutathione => R-S-Glutathione. RX + Glutathione <=> Halide + R-S-Glutathione (R03522, EC 2.5.1.18). Catalysed by glutathione S-transferase: LVO79_00720, LVO79_03670, LVO79_04115, LVO79_12720.
* R-S-Glutathione => R-S-Cysteinylglycine + L-Glutamate. R-S-Glutathione + H2O <=> R-S-Cysteinylglycine + L-Glutamate (R03916, EC 2.3.2.2). Catalysed by gamma-glutamyltranspeptidase / glutathione hydrolase: LVO79_04495, ggt, LVO79_19895.
* R-S-Cysteinylglycine => S-Substituted L-cysteine + Glycine. R-S-Cysteinylglycine + H2O <=> S-Substituted L-cysteine + Glycine (R04951, EC 3.4.11.1, 3.4.11.2). Catalysed by leucyl aminopeptidase: LVO79_07690, LVO79_15855; aminopeptidase N: pepN.
* Glutathione <=> Cys-Gly + 5-Oxoproline (R11861, EC 4.3.2.7). Catalysed by glutathione-specific gamma-glutamylcyclotransferase: LVO79_12635.
* Glutathione => Glutathione disulfide. 2 Glutathione + ROOH <=> Glutathione disulfide + H2O + ROH (R12578, EC 1.11.1.27). Catalysed by glutaredoxin/glutathione-dependent peroxiredoxin: LVO79_17950.
* NADP+ => NADPH. Isocitrate + NADP+ <=> 2-Oxoglutarate + CO2 + NADPH + H+ (R00267, EC 1.1.1.42). Catalysed by isocitrate dehydrogenase: LVO79_02625, LVO79_06525.
* NADP+ => NADPH. beta-D-Glucose 6-phosphate + NADP+ <=> D-Glucono-1,5-lactone 6-phosphate + NADPH + H+ (R02736, EC 1.1.1.363, 1.1.1.49). Catalysed by glucose-6-phosphate 1-dehydrogenase: zwf (LVO79_10815).
* L-Ornithine => Putrescine. L-Ornithine <=> Putrescine + CO2 (R00670, EC 4.1.1.17). Catalysed by ornithine decarboxylase: LVO79_01115, LVO79_03110.

Modules complete in this genome
* Glutathione biosynthesis, glutamate => glutathione (M00118)
